Cell cycle organisation > DNA replication > preinitiation > origin recognition complex > component ORC1
Brassica oleracea, MapMan bin assignment (PLAZA 5.0)

Identifier: 13.2.1.1.1
Parent bin: Cell cycle organisation > DNA replication > preinitiation > origin recognition complex

Genes assigned to this bin (1):
- BolC9t56215H
